A KEGG organism pathway
Organism: Eulemur rufifrons (Bennett's brown lemur) (Eukaryotes > Animals > Mammals > Primates)
Derived from the reference map by orthology, which does not show that the pathway is active here.
Only part of this genome's gene assignments is listed here.

Genes:
  DNTT (138376435): DNA nucleotidylexotransferase [K00977; EC 2.7.7.31]
  CD38 (138399995): ADP-ribosyl cyclase 1 [K01242; EC 3.2.2.6, 2.4.99.20]
  MME (138388011): neprilysin [K01389; EC 3.4.24.11]
  TNF (138395379): tumor necrosis factor superfamily, member 2 [K03156]
  CD55 (138375704): decay accelerating factor [K04006]
  CD59 (138384917): CD59 antigen [K04008]
  138385241: CD59 antigen [K04008]
  138375702: complement component (3b/4b) receptor 1 [K04011]
  CR2 (138375703): complement receptor type 2 [K04012]
  IL1R1 (138399613): interleukin 1 receptor type I [K04386]
  IL1R2 (138399695): interleukin 1 receptor type II [K04387]
  CD14 (138392914): monocyte differentiation antigen CD14 [K04391]
  IL1B (138399932): interleukin 1 beta [K04519]
  IL3RA (138379061): interleukin 3 receptor alpha [K04737]
  IL6R (138390810): interleukin 6 receptor [K05055]
  IL11RA (138388399): interleukin 11 receptor alpha [K05056]
  CSF3R (138389373): granulocyte colony-stimulating factor receptor [K05061]
  CSF2RA (138378099): granulocyte-macrophage colony-stimulating factor receptor alpha [K05066]
  IL5RA (138387003): interleukin 5 receptor alpha [K05067]
  IL2RA (138375357): interleukin 2 receptor alpha [K05068]
  IL4R (138394625): interleukin 4 receptor [K05071]
  IL7R (138398166): interleukin 7 receptor [K05072]
  138394796: interleukin 9 receptor [K05073]
  EPOR (138400787): erythropoietin receptor [K05079]
  CSF1R (138392965): macrophage colony-stimulating factor 1 receptor [K05090; EC 2.7.10.1]
  KIT (138374386): proto-oncogene tyrosine-protein kinase Kit [K05091; EC 2.7.10.1]
  FLT3 (138382783): fms-related tyrosine kinase 3 [K05092; EC 2.7.10.1]
  IL6 (138376969): interleukin 6 [K05405]
  IL11 (138375007): interleukin 11 [K05417]
  CSF2 (138393020): granulocyte-macrophage colony-stimulating factor [K05427]
  IL5 (138393023): interleukin 5 [K05428]
  IL4 (138393025): interleukin 4 [K05430]
  IL7 (138381800): interleukin 7 [K05431]
  EPO (138394521): erythropoietin [K05437]
  CSF1 (138390898): macrophage colony-stimulating factor 1 [K05453]
  FLT3LG (138374465): fms-related tyrosine kinase 3 ligand [K05454]
  KITLG (138396806): KIT ligand [K05461]
  CD44 (138384336): CD44 antigen [K06256]
  GP5 (138386388): platelet glycoprotein V [K06260]
  GP1BA (138392551): platelet glycoprotein Ib alpha chain [K06261]
  GP1BB (138401664): platelet glycoprotein Ib beta chain [K06262]
  GP9 (138402026): platelet glycoprotein IX [K06263]
  CD2 (138390088): T-cell surface glycoprotein CD2 [K06449]
  CD3D (138383792): T-cell surface glycoprotein CD3 delta chain [K06450]
  CD3G (138383791): T-cell surface glycoprotein CD3 gamma chain [K06452]
  CD4 (138397552): T-cell surface glycoprotein CD4 [K06454]
  CD8A (138399931): T-cell surface glycoprotein CD8 alpha chain [K06458]
  138394802: integrin alpha M [K06461]
  CD19 (138394286): B-lymphocyte antigen CD19 [K06465]
  CD22 (138374578): CD22 antigen [K06467]
  ITGA2B (138392178): integrin alpha 2B [K06476]
  ITGA1 (138398447): integrin alpha 1 [K06480]
  ITGA2 (138398021): integrin alpha 2 [K06481]
  ITGA3 (138391472): integrin alpha 3 [K06482]
  ITGA4 (138384583): integrin alpha 4 [K06483]
  ITGA5 (138397511): integrin alpha 5 [K06484]
  ITGA6 (138385170): integrin alpha 6 [K06485]
  138380615: integrin beta 3 [K06493]
  ITGB3 (138391685): integrin beta 3 [K06493]
  FCGR1A (138390376): high affinity immunoglobulin gamma Fc receptor I [K06498]
  TFRC (138387942): transferrin receptor [K06503]
  THPO (138387980): thrombopoietin [K06854]
  ANPEP (138381941): aminopeptidase N [K11140; EC 3.4.11.2]

The pathway described above: Hematopoietic cell lineage - Eulemur rufifrons (Bennett's brown lemur)
KEGG pathway eruf04640
Class: Organismal Systems > Immune system

Blood-cell development progresses from a hematopoietic stem cell (HSC), which can undergo either self-renewal or differentiation into a multilineage committed progenitor cell: a common lymphoid progenitor (CLP) or a common myeloid progenitor (CMP). A CLP gives rise to the lymphoid lineage of white blood cells or leukocytes-the natural killer (NK) cells and the T and B lymphocytes. A CMP gives rise to the myeloid lineage, which comprises the rest of the leukocytes, the erythrocytes (red blood cells), and the megakaryocytes that produce platelets important in blood clotting. Cells undergoing these differentiation process express a stage- and lineage-specific set of surface markers. Therefore cellular stages are identified by the specific expression patterns of these genes.
